Organism: Limnovirga soli. Proteins placed by automatic annotation (unreviewed entries).

Member: dTDP-4-dehydrorhamnose 3,5-epimerase (EC 5.1.3.13). Genes: rfbC (GD597_08670, A0A8J8FCL4)
  dTDP-4-dehydro-6-deoxy-alpha-D-glucose = dTDP-4-dehydro-beta-L-rhamnose [RHEA:16969]
Member: dTDP-4-dehydrorhamnose reductase (EC 1.1.1.133). Genes: GD597_01895 (A0A8J8FD62), rfbD (GD597_09100, A0A8J8FIC7)
  dTDP-beta-L-rhamnose + NADP(+) = dTDP-4-dehydro-beta-L-rhamnose + NADPH + H(+) [RHEA:21796]

Pathway: dTDP-L-rhamnose biosynthesis (carbohydrate biosynthesis) in Limnovirga soli.
